Riboflavin metabolism - Weissella paramesenteroides
KEGG pathway wpa00740
Organism: Weissella paramesenteroides (Prokaryotes > Bacteria > Bacilli > Weissella)
Derived from the reference map by orthology, which does not show that the pathway is active here.
Class: Metabolism > Metabolism of cofactors and vitamins

## Reactions
* 5-Amino-6-(5'-phospho-D-ribitylamino)uracil => 5-Amino-6-(1-D-ribitylamino)uracil. 5-Amino-6-(5'-phospho-D-ribitylamino)uracil + H2O <=> 5-Amino-6-(1-D-ribitylamino)uracil + Orthophosphate (R07280, EC 3.1.3.104). Catalysed by 5-amino-6-(5-phospho-D-ribitylamino)uracil phosphatase: CO680_05025.
* Riboflavin => FMN. ATP + Riboflavin <=> ADP + FMN (R00549, EC 2.7.1.26). Catalysed by riboflavin kinase / FMN adenylyltransferase: ribF (CO680_02905).
* FMN => FAD. ATP + FMN <=> Diphosphate + FAD (R00161, EC 2.7.7.2). Catalysed by riboflavin kinase / FMN adenylyltransferase: ribF.
* Dimethylallyl diphosphate => Dimethylallyl phosphate. Dimethylallyl diphosphate + H2O <=> Dimethylallyl phosphate + Orthophosphate (R12896, EC 3.6.1.-). Catalysed by ADP-ribose diphosphatase: CO680_01620.
* Prenol => Dimethylallyl phosphate. Prenol + ATP <=> Dimethylallyl phosphate + ADP (R12897, EC 2.7.1.-). Catalysed by hydroxyethylthiazole kinase: CO680_05425.
